Organism: Zea mays
Source: MapMan bin assignment (MapMan store resource 537)

Genes assigned to this bin (7):
- LOC100272375 (uncharacterized LOC100272375)
- LOC100282727 (plant IF-like protein)
- LOC103648490 (nuclear envelope-associated protein pseudogene)
- LOC103650075 (nuclear envelope-associated protein 2)
- Zm00001d003367
- Zm00001d033394
- Zm00001d050275

MapMan bin: Cytoskeleton organisation > nuclear dynamics > nuclear shape determination > regulatory factor (NEAP)
Identifier: 20.4.3.3
Parent bin: Cytoskeleton organisation > nuclear dynamics > nuclear shape determination
